PlantSEED subsystem: Folate-mediated one-carbon metabolism

Organism: Arabidopsis lyrata. PlantSEED functional roles with their genes and reactions; genes were assigned by protein similarity to curated Arabidopsis enzymes.

5-methyltetrahydropteroyltriglutamate--homocysteine methyltransferase (EC 2.1.1.14)
  genes: 477628, 489009, 488656, 882015
  Homocysteine + 5-Methyltetrahydropteroyltri-L-glutamate => L-Methionine + tetrahydropteroyl tri-L-glutamate
  Homocysteine + 5-Methyltetrahydrofolate => L-Methionine + Tetrahydrofolate
Dihydrofolate reductase (EC 1.5.1.3)
  genes: 857096, 480800, 867909
  NADP + Tetrahydrofolate <=> NADPH + H+ + Dihydrofolate
5,10-methylenetetrahydrofolate reductase (EC 1.5.1.20)
  genes: 346222, 905738, 911265, 483539, 486463
  NAD + 5-Methyltetrahydrofolate <=> NADH + H+ + 5-10-Methylenetetrahydrofolate
Serine hydroxymethyltransferase (EC 2.1.2.1)
  genes: 490821, 472436, 891266, 489509, 915517, 491471, 493523
  H2O + Glycine + 5-10-Methylenetetrahydrofolate <=> L-Serine + Tetrahydrofolate
Formate--tetrahydrofolate ligase (EC 6.3.4.3)
  genes: 474176
  ATP + Formate + Tetrahydrofolate <=> ADP + Phosphate + 10-Formyltetrahydrofolate
  ADP + Phosphate + FORMYL-THF-GLU-N <=> ATP + Formate + THF-GLU-N
Methenyltetrahydrofolate cyclohydrolase (EC 3.5.4.9)
  genes: 490507, 482876, 478591, 490506
  H2O + 5-10-Methenyltetrahydrofolate <=> H+ + 10-Formyltetrahydrofolate
  H2O + CPD-5727 <=> FORMYL-THF-GLU-N
Methylenetetrahydrofolate dehydrogenase (NADP+) (EC 1.5.1.5)
  genes: 490507, 482876, 478591, 490506
  NADP + 5-10-Methylenetetrahydrofolate <=> NADPH + 5-10-Methenyltetrahydrofolate
5,10-methenyltetrahydrofolate to 5-formyltetrahydrofolate hydrolase
  genes: 490821, 472436, 891266, 489509, 915517, 491471, 493523
  H2O + 5-10-Methenyltetrahydrofolate <=> H+ + 5-Formyltetrahydrofolate
5-formyltetrahydrofolate cyclo-ligase (EC 6.3.3.2)
  genes: 488121
  ATP + 5-Formyltetrahydrofolate => ADP + Phosphate + 5-10-Methenyltetrahydrofolate
Aminomethyltransferase (glycine cleavage system T protein) (EC 2.1.2.10)
  genes: 471331
  NAD + Glycine + Tetrahydrofolate <=> NADH + CO2 + NH3 + 5-10-Methylenetetrahydrofolate
Dihydrolipoamide dehydrogenase of glycine cleavage system, L protein (EC 1.8.1.4)
  genes: 473938, 898058
  NAD + Glycine + Tetrahydrofolate <=> NADH + CO2 + NH3 + 5-10-Methylenetetrahydrofolate
Glycine cleavage system H protein
  genes: 482500, 890824, 482477
  NAD + Glycine + Tetrahydrofolate <=> NADH + CO2 + NH3 + 5-10-Methylenetetrahydrofolate
Glycine dehydrogenase [decarboxylating] (glycine cleavage system P protein) (EC 1.4.4.2)
  genes: 481465, 491390
  NAD + Glycine + Tetrahydrofolate <=> NADH + CO2 + NH3 + 5-10-Methylenetetrahydrofolate
Thymidylate synthase (EC 2.1.1.45)
  genes: 857096, 480800, 867909
  5-10-Methylenetetrahydrofolate + dUMP => dTMP + Dihydrofolate

Class: Cofactors

MetaCyc pathways covered: folate transformations II